Formaldehyde degradation in Roseiconus nitratireducens

Class: One-carbon metabolism. Proteins placed by automatic annotation (unreviewed entries).

Sub-pathway: formate from formaldehyde (H(4)MPT route)
Step 3 of 5: methenyltetrahydromethanopterin cyclohydrolase (EC 3.5.4.27). Genes: mch (FYK55_22620, A0A5M6D2G3)
  5,10-methenyl-5,6,7,8-tetrahydromethanopterin + H2O = N(5)-formyl-5,6,7,8-tetrahydromethanopterin + H(+) [RHEA:19053]
Step 4 of 5: formylmethanofuran--tetrahydromethanopterin N-formyltransferase (EC 2.3.1.101). Genes: fhcD (FYK55_01725, A0A5M6DHX6)
  N-formylmethanofuran + 5,6,7,8-tetrahydromethanopterin + H(+) = N(5)-formyl-5,6,7,8-tetrahydromethanopterin + methanofuran [RHEA:18061]
